# Carbapenem biosynthesis - Kosmotoga olearia
KEGG pathway kol00332
Organism: Kosmotoga olearia (Prokaryotes > Bacteria > Thermotogota > Kosmotoga)
Projected from a reference pathway through KEGG orthologs, so not all of it need apply to this organism.
Class: Metabolism > Biosynthesis of other secondary metabolites

Carbapenems are broad-spectrum beta-lactam antibiotics, which are often considered as the antibiotics of last resort. A naturally occurring carbapenem, thienamycin, was first discovered in Streptomyces cattleya. This diagram shows how a simple carbapenem, carbapenem-3-carboxylate, is synthesized from malonyl-CoA and pyrroline-5-carboxylate. For structurally complex carbapenems, such as thienamycin, olivanic acid, epi-thienamycin and carbapenems of the OA-6129 group, uncertainty remains about the mechanism and timing for the inversion of the C-5 carbapenam bridgehead, the desaturation of the C-2/C-3 bond and the attachment of the C-2 and C-6 side chains.

Reactions
- L-Glutamate => L-Glutamyl 5-phosphate. ATP + L-Glutamate <=> ADP + L-Glutamyl 5-phosphate (R00239, EC 2.7.2.11). Catalysed by glutamate 5-kinase: Kole_1419.
- L-Glutamyl 5-phosphate => L-Glutamate 5-semialdehyde. L-Glutamate 5-semialdehyde + Orthophosphate + NADP+ <=> L-Glutamyl 5-phosphate + NADPH + H+ (R03313, EC 1.2.1.41). Catalysed by glutamate-5-semialdehyde dehydrogenase: Kole_1418.
